Gemmobacter-aquarius (paromita98/RECONSTRUCTION-OF-GENOME-SCALE-METABOLIC-MODEL): PWY-8086-GS
Organism: Paragemmobacter aquarius
11 reactions and 10 genes.

- NAD + L-Malate <-> H+ + NADH + Oxaloacetate in the cytosol. (S)-malate:NAD+ oxidoreductase (EC 1.1.1.37), encoded by NZ_CP028918_1_2715142_2716008.
- Pyruvate + ATP + H2CO3 -> Phosphate + H+ + ADP + Oxaloacetate in the cytosol. Pyruvate:carbon-dioxide ligase (ADP-forming) (EC 6.4.1.1), encoded by NZ_CP028918_1_889833_886393.
- L-methylmalonyl-CoA <-> Succinyl-CoA in the cytosol. (R)-Methylmalonyl-CoA CoA-carbonylmutase (EC 5.4.99.2), encoded by NZ_CP028918_1_1052682_1054829 or NZ_CP028918_1_2657739_2659820.
- L-Malate <-> H2O + Fumarate in the cytosol. (S)-malate hydro-lyase (fumarate-forming) (EC 4.2.1.2), encoded by NZ_CP028918_1_2397657_2399033.
- Fumarate + Menaquinol 8 -> Succinate + Menaquinone 8 in the cytosol. fumarate reductase (EC 1.3.5.1), encoded by NZ_CP028918_1_2706923_2706237.
- Fumarate [cytosol] + mql7 [extracellular space] <-> Succinate [cytosol] + Menaquinone 7 [extracellular space]. succinate dehydrogenase (menaquinol 7:0 proton) (EC 1.3.5.1), encoded by NZ_CP028918_1_2706923_2706237.
- Fumarate + 2-Demethylmenaquinol 8 -> Succinate + 2-Demethylmenaquinone 8 in the cytosol. fumarate reductase (EC 1.3.5.1), encoded by NZ_CP028918_1_2706923_2706237.
- Fumarate + Menaquinol6 -> Succinate + Menaquinone6 in the cytosol. fumarate reductase (EC 1.3.5.1, 1.3.5.4), encoded by NZ_CP028918_1_2706923_2706237.
- Fumarate [cytosol] + methymenaquinol 7 [extracellular space] -> Succinate [cytosol] + methylmenaquinone 7 [extracellular space]. succinate dehydrogenase (methylmenaquinol 7: 0proton) (EC 1.3.5.1), encoded by NZ_CP028918_1_2706923_2706237.
- L-methylmalonyl-CoA <-> D-methylmalonyl-CoA in the cytosol. Methylmalonyl-CoA epimerase (EC 5.1.99.1), encoded by NZ_CP028918_1_2662192_2661791.
- H+ + L-methylmalonyl-CoA -> CO2 + Propionyl-CoA in the cytosol. methylmalonyl-CoA carboxy-lyase (EC 4.1.1.9), encoded by NZ_CP028918_1_1046565_1048094 or NZ_CP028918_1_1807571_1806372 or NZ_CP028918_1_2268830_2267571.

Genes: NZ_CP028918_1_2715142_2716008, NZ_CP028918_1_889833_886393, NZ_CP028918_1_1052682_1054829, NZ_CP028918_1_2657739_2659820, NZ_CP028918_1_2397657_2399033, NZ_CP028918_1_2662192_2661791, NZ_CP028918_1_2706923_2706237, NZ_CP028918_1_1046565_1048094, NZ_CP028918_1_1807571_1806372, NZ_CP028918_1_2268830_2267571